Organism: Mus musculus (translated from human by orthology)
Evidence: text mining, prediction, high-throughput screens or automatic expansion of pathway diagrams; not curated as such by hand

Text-mined or predicted regulation:
1. E2f4 (Transcription factor E2F4) regulates transcription of [this gene product] [HTRIdb, PAZAR, DoRothEA confidence D; PMID 17531812]
2. Transcription factors without a cited paper, each regulates transcription of [this gene product]: Adnp, Arid3a, Bach2, Bcl11a, Bcl6, Bhlhe22, Bhlhe40, Cdx2, Creb1, E2f5, Ebf1, Elf1, Erg, Fli1, Foxo1, Gabpa, Hoxa9, Hoxb13, Irf1, Irf2, Irf4, Lyl1, Mbd1, Mef2c, Myb, Mynn, Nfkb1, Nfkb2, Nr4a1, Pbx2, Pou5f1, Rara, Rbpj, Relb, Runx1, Runx3, Spib, Stat5a, Tbx21, Tcf3, Terf1, Yy1, Zfp644, Zkscan1, Znf143, Znf750 [ReMap, DoRothEA confidence D]; Ascl1, Clock, Myod1, Tcf12 [JASPAR, ReMap, DoRothEA confidence C]; Cebpa, Ctcf, Egr1, Esr1, Ets1, Fos, Foxa1, Gata2, Hnf4a, Mitf, Sox2, Stat1, Tal1, Tfap2c, Vdr, Znf263 [PAZAR, DoRothEA confidence D]; Crem, Lef1 [HOCOMOCO, ReMap, DoRothEA confidence C]; Prdm14, Spi1, Tp53 [PAZAR, ReMap, DoRothEA confidence B]; Setdb1 [ENCODE-proximal, ReMap, DoRothEA confidence D]

Target: Zdhhc14
Identifier: Q8BQQ1
Protein name: Palmitoyltransferase ZDHHC14